Organism: Magnetospirillum fulvum. Proteins placed by automatic annotation (unreviewed entries).

Sub-pathway: lipid IV(A) from (3R)-3-hydroxytetradecanoyl-[acyl-carrier-protein] and UDP-N-acetyl-alpha-D-glucosamine
Step 1 of 6: acyl-[acyl-carrier-protein]--UDP-N-acetylglucosamine O-acyltransferase (EC 2.3.1.129). Genes: lpxA (SAMN04244559_00021, A0A1H6GMT2)
  a (3R)-hydroxyacyl-[ACP] + UDP-N-acetyl-alpha-D-glucosamine = a UDP-3-O-[(3R)-3-hydroxyacyl]-N-acetyl-alpha-D-glucosamine + holo-[ACP] [RHEA:67812]
Step 2 of 6: UDP-3-O-acyl-N-acetylglucosamine deacetylase (EC 3.5.1.108). Genes: lpxC (SAMN04244559_01722, A0A1H6HI91)
  a UDP-3-O-[(3R)-3-hydroxyacyl]-N-acetyl-alpha-D-glucosamine + H2O = a UDP-3-O-[(3R)-3-hydroxyacyl]-alpha-D-glucosamine + acetate [RHEA:67816]
Step 6 of 6: tetraacyldisaccharide 4'-kinase (EC 2.7.1.130). Genes: lpxK (SAMN04244559_00636, A0A1H6GXU9)
  a lipid A disaccharide + ATP = a lipid IVA + ADP + H(+) [RHEA:67840]

Pathway: lipid IV(A) biosynthesis (glycolipid biosynthesis) in Magnetospirillum fulvum.
